Organism: Cucumis sativus L.
Source: MapMan bin assignment (PLAZA 5.0)

Component CSN1 (1):
CsaV3_3G009220

Component CSN2 (3):
CsaV3_4G017290, CsaV3_4G023170, CsaV3_UNG234370

Component CSN3 (1):
CsaV3_6G001150

Component CSN4 (1):
CsaV3_3G045000

Component CSN5 (1):
CsaV3_2G031440

Component CSN6 (1):
CsaV3_7G021250

Component CSN7 (1):
CsaV3_6G008580

Component CSN8 (1):
CsaV3_6G037290

MapMan bin: Protein homeostasis > ubiquitin-proteasome system > ubiquitin-fold protein deconjugation > RUB deconjugation > COP9 signalosome complex
Identifier: 19.2.3.3.1
Parent bin: Protein homeostasis > ubiquitin-proteasome system > ubiquitin-fold protein deconjugation > RUB deconjugation
Child terms with annotated genes: Protein homeostasis > ubiquitin-proteasome system > ubiquitin-fold protein deconjugation > RUB deconjugation > COP9 signalosome complex > component CSN1 (1); Protein homeostasis > ubiquitin-proteasome system > ubiquitin-fold protein deconjugation > RUB deconjugation > COP9 signalosome complex > component CSN2 (3); Protein homeostasis > ubiquitin-proteasome system > ubiquitin-fold protein deconjugation > RUB deconjugation > COP9 signalosome complex > component CSN3 (1); Protein homeostasis > ubiquitin-proteasome system > ubiquitin-fold protein deconjugation > RUB deconjugation > COP9 signalosome complex > component CSN4 (1); Protein homeostasis > ubiquitin-proteasome system > ubiquitin-fold protein deconjugation > RUB deconjugation > COP9 signalosome complex > component CSN5 (1); Protein homeostasis > ubiquitin-proteasome system > ubiquitin-fold protein deconjugation > RUB deconjugation > COP9 signalosome complex > component CSN6 (1); Protein homeostasis > ubiquitin-proteasome system > ubiquitin-fold protein deconjugation > RUB deconjugation > COP9 signalosome complex > component CSN7 (1); Protein homeostasis > ubiquitin-proteasome system > ubiquitin-fold protein deconjugation > RUB deconjugation > COP9 signalosome complex > component CSN8 (1)
